Organism: Teichococcus coralli. Proteins placed by automatic annotation (unreviewed entries).

Sub-pathway: protoheme from protoporphyrin-IX
Step 1 of 1: protoporphyrin ferrochelatase (EC 4.98.1.1); coproporphyrin ferrochelatase (EC 4.99.1.9). Genes: hemH (E0493_13280, A0A845BG37)
  heme b + 2 H(+) = protoporphyrin IX + Fe(2+) [RHEA:22584]
  Fe-coproporphyrin III + 2 H(+) = coproporphyrin III + Fe(2+) [RHEA:49572]

Pathway: protoheme biosynthesis (porphyrin-containing compound metabolism) in Teichococcus coralli.
